Pathway: Galactose metabolism - Streptococcus ruminantium
KEGG pathway srq00052
Organism: Streptococcus ruminantium (Prokaryotes > Bacteria > Bacilli > Streptococcus)
Derived from the reference map by orthology, which does not show that the pathway is active here.
Class: Metabolism > Carbohydrate metabolism

Galactose degradation, Leloir pathway, galactose => alpha-D-glucose-1P (module M00632, complete in this genome)
1) D-Galactose <=> alpha-D-Galactose (R10619, EC 5.1.3.3). Catalysed by aldose 1-epimerase: SR187_2220.
2) alpha-D-Galactose => alpha-D-Galactose 1-phosphate. ATP + alpha-D-Galactose <=> ADP + alpha-D-Galactose 1-phosphate (R01092, EC 2.7.1.6). Catalysed by galactokinase: SR187_1800.
3) alpha-D-Galactose 1-phosphate + UDP-glucose <=> UDP-alpha-D-galactose + D-Glucose 1-phosphate. UDP-glucose + alpha-D-Galactose 1-phosphate <=> D-Glucose 1-phosphate + UDP-alpha-D-galactose (R00955, EC 2.7.7.12). Catalysed by UDPglucose--hexose-1-phosphate uridylyltransferase: SR187_1805.
4) UDP-alpha-D-galactose <=> UDP-glucose. UDP-glucose <=> UDP-alpha-D-galactose (R00291, EC 5.1.3.2). Catalysed by UDP-glucose 4-epimerase: galE (SR187_3795).

Further reactions
UDP-alpha-D-galactose <=> UDP-alpha-D-galactofuranose (R00505, EC 5.4.99.9). Catalysed by UDP-galactopyranose mutase: SR187_6925.
D-Tagatose 6-phosphate <=> D-Tagatose 1,6-bisphosphate. D-Tagatose 6-phosphate + ATP <=> D-Tagatose 1,6-bisphosphate + ADP (R03236, EC 2.7.1.11, 2.7.1.144). Catalysed by 6-phosphofructokinase 1: SR187_3935; tagatose 6-phosphate kinase: SR187_4950.
D-Tagatose 1,6-bisphosphate <=> Glycerone phosphate + D-Glyceraldehyde 3-phosphate (R01069, EC 4.1.2.40). Catalysed by tagatose 1,6-diphosphate aldolase: SR187_4955.
D-Tagatose 6-phosphate <=> D-Tagatose 1,6-bisphosphate. CTP + D-Tagatose 6-phosphate <=> CDP + D-Tagatose 1,6-bisphosphate (R03237, EC 2.7.1.11). Catalysed by 6-phosphofructokinase 1: SR187_3935.
D-Tagatose 6-phosphate <=> D-Tagatose 1,6-bisphosphate. UTP + D-Tagatose 6-phosphate <=> UDP + D-Tagatose 1,6-bisphosphate (R03238, EC 2.7.1.11). Catalysed by 6-phosphofructokinase 1: SR187_3935.
D-Tagatose 6-phosphate <=> D-Tagatose 1,6-bisphosphate. ITP + D-Tagatose 6-phosphate <=> IDP + D-Tagatose 1,6-bisphosphate (R03239, EC 2.7.1.11). Catalysed by 6-phosphofructokinase 1: SR187_3935.
alpha-D-Glucose <=> alpha-D-Glucose 6-phosphate. ATP + alpha-D-Glucose <=> ADP + alpha-D-Glucose 6-phosphate (R01786, EC 2.7.1.2). Catalysed by glucokinase: SR187_5220.
Lactose => Lactose 6'-phosphate. Protein N(pi)-phospho-L-histidine + Lactose <=> Protein histidine + Lactose 6'-phosphate (R04393, EC 2.7.1.207). Catalysed by lactose PTS system EIIA component: SR187_4965; lactose PTS system EIICB component: SR187_4970.
Lactose 6'-phosphate => D-Galactose 6-phosphate. Lactose 6'-phosphate + H2O <=> beta-D-Glucose + D-Galactose 6-phosphate (R03256, EC 3.2.1.85). Catalysed by 6-phospho-beta-galactosidase: SR187_4975.
D-Galactose 6-phosphate <=> D-Tagatose 6-phosphate (R03240, EC 5.3.1.26). Catalysed by galactose-6-phosphate isomerase: lacA (SR187_4940), lacB (SR187_4945).
Galactan => D-Galactose. Galactan + H2O <=> D-Galactose + Galactan (R01105, EC 3.2.1.23). Catalysed by beta-galactosidase: SR187_2195.
alpha-D-Galactosyl-(1->3)-1D-myo-inositol <=> D-Galactose + myo-Inositol. alpha-D-Galactosyl-(1->3)-1D-myo-inositol + H2O <=> myo-Inositol + D-Galactose (R01194, EC 3.2.1.22). Catalysed by alpha-galactosidase: SR187_1070, SR187_3870.
Raffinose => Sucrose. Raffinose + H2O <=> D-Galactose + Sucrose (R01103, EC 3.2.1.22). Catalysed by alpha-galactosidase: SR187_1070, SR187_3870.
Sucrose => D-Glucose + D-Fructose. Sucrose + H2O <=> D-Fructose + D-Glucose (R00801, EC 3.2.1.26). Catalysed by beta-fructofuranosidase: SR187_8150, SR187_7165.
Raffinose => Melibiose. Raffinose + H2O <=> Melibiose + D-Fructose (R02410, EC 3.2.1.26). Catalysed by beta-fructofuranosidase: SR187_8150, SR187_7165.
Melibiose => D-Galactose + D-Glucose. Melibiose + H2O <=> D-Galactose + D-Glucose (R01101, EC 3.2.1.22). Catalysed by alpha-galactosidase: SR187_1070, SR187_3870.
Stachyose => D-Galactose + Raffinose. Stachyose + H2O <=> Raffinose + D-Galactose (R03634, EC 3.2.1.22). Catalysed by alpha-galactosidase: SR187_1070, SR187_3870.
Stachyose => D-Gal alpha 1->6D-Gal alpha 1->6D-Glucose. Stachyose + H2O <=> D-Gal alpha 1->6D-Gal alpha 1->6D-Glucose + D-Fructose (R03635, EC 3.2.1.26). Catalysed by beta-fructofuranosidase: SR187_8150, SR187_7165.
D-Gal alpha 1->6D-Gal alpha 1->6D-Glucose => Melibiose + D-Galactose. D-Gal alpha 1->6D-Gal alpha 1->6D-Glucose + H2O <=> D-Galactose + Melibiose (R05549, EC 3.2.1.22). Catalysed by alpha-galactosidase: SR187_1070, SR187_3870.
D-Glucose 1-phosphate <=> UDP-glucose. UTP + D-Glucose 1-phosphate <=> Diphosphate + UDP-glucose (R00289, EC 2.7.7.9). Catalysed by UTP--glucose-1-phosphate uridylyltransferase: SR187_9405.
D-Glucose 1-phosphate <=> alpha-D-Glucose 6-phosphate (R00959, EC 5.4.2.2). Catalysed by phosphoglucomutase: SR187_5745.
3-beta-D-Galactosyl-sn-glycerol <=> Glycerol + D-Galactose. 3-beta-D-Galactosyl-sn-glycerol + H2O <=> D-Galactose + Glycerol (R01104, EC 3.2.1.22). Catalysed by alpha-galactosidase: SR187_1070, SR187_3870.
Epimelibiose <=> D-Mannose + D-Galactose. Epimelibiose + H2O <=> D-Mannose + D-Galactose (R01329, EC 3.2.1.22). Catalysed by alpha-galactosidase: SR187_1070, SR187_3870.
Melibiitol <=> D-Sorbitol + D-Galactose. Melibiitol + H2O <=> D-Sorbitol + D-Galactose (R02926, EC 3.2.1.22). Catalysed by alpha-galactosidase: SR187_1070, SR187_3870.
N-Acetyl-D-galactosamine => N-Acetyl-D-galactosamine 6-phosphate. N-Acetyl-D-galactosamine + Protein N(pi)-phospho-L-histidine <=> N-Acetyl-D-galactosamine 6-phosphate + Protein histidine (R08366, EC 2.7.1.-). Catalysed by N-acetylgalactosamine PTS system EIIA component: SR187_3345; N-acetylgalactosamine PTS system EIIB component: SR187_3355; N-acetylgalactosamine PTS system EIIC component: SR187_3360; N-acetylgalactosamine PTS system EIID component: SR187_3365.
D-Galactosamine 6-phosphate => D-Tagatose 6-phosphate. D-Galactosamine 6-phosphate + H2O <=> D-Tagatose 6-phosphate + Ammonia (R08365, EC 3.5.99.-). Catalysed by D-galactosamine 6-phosphate deaminase/isomerase: SR187_1120.
D-Galactosamine => D-Galactosamine 6-phosphate. D-Galactosamine + Protein N(pi)-phospho-L-histidine <=> D-Galactosamine 6-phosphate + Protein histidine (R08367, EC 2.7.1.-). Catalysed by N-acetylgalactosamine PTS system EIIA component: SR187_3345.

Modules complete in this genome
Galactose degradation, Leloir pathway, galactose => alpha-D-glucose-1P (M00632)
UDP-Gal biosynthesis, Gal => UDP-Gal (M00554)
UDP-Galf biosynthesis, UDP-Glc => UDP-Galf (M01004)
